Arginine biosynthesis in Pseudalgibacter alginicilyticus HZ22

Genome GCF_001310225.1 (Bacteroidota); 11 of 12 orthologous groups present.

- ArgA, N-acetylglutamate synthase (COG1246; EC 2.3.1.1): APS56_RS14665 (WP_054729952.1, 150 aa)
  L-glutamate + acetyl-CoA = N-acetyl-L-glutamate + CoA + H(+)
- ArgB, N-acetylglutamate kinase (COG0548; EC 2.7.2.8): APS56_RS07475 (WP_054726754.1, 258 aa)
  N-acetyl-L-glutamate + ATP = N-acetyl-L-glutamyl 5-phosphate + ADP
- ArgC, N-acetyl-gamma-glutamylphosphate reductase (COG0002; EC 1.2.1.38): APS56_RS07500 (WP_054726768.1, 327 aa)
  N-acetyl-L-glutamate 5-semialdehyde + phosphate + NADP(+) = N-acetyl-L-glutamyl 5-phosphate + NADPH + H(+)
- ArgD, Acetylornithine aminotransferase (COG0160; EC 2.6.1.11): APS56_RS00595 (WP_054723799.1, 451 aa)
  N(2)-acetyl-L-ornithine + 2-oxoglutarate = N-acetyl-L-glutamate 5-semialdehyde + L-glutamate
- ArgD, Acetylornithine aminotransferase (COG4992; EC 2.6.1.11;EC 2.6.1.17): APS56_RS00325 (WP_054723710.1, 414 aa), APS56_RS03965 (WP_054724982.1, 392 aa), APS56_RS07495 (WP_054726763.1, 374 aa)
  N(2)-acetyl-L-ornithine + 2-oxoglutarate = N-acetyl-L-glutamate 5-semialdehyde + L-glutamate; N-succinyl-(2S,6S)-2,6-diaminopimelate + 2-oxoglutarate = (S)-2-succinylamino-6-oxoheptanedioate + L-glutamate
- ArgE, Acetylornithine deacetylase (COG0624; EC 3.5.1.16): APS56_RS06495 (WP_054726235.1, 386 aa), APS56_RS07470 (WP_054726751.1, 355 aa), APS56_RS12835 (WP_054728941.1, 462 aa)
  N(2)-acetyl-L-ornithine + H2O = L-ornithine + acetate
- CarA, Carbamoylphosphate synthase small subunit (COG0505; EC 6.3.5.5): APS56_RS14080 (WP_054729617.1, 370 aa)
  hydrogencarbonate + L-glutamine + 2 ATP + H2O = carbamoyl phosphate + L-glutamate + 2 ADP + phosphate + 2 H(+)
- CarB, Carbamoylphosphate synthase large subunit (COG0458; EC 6.3.5.5): APS56_RS02240 (WP_054724383.1, 321 aa), APS56_RS06205 (WP_054726090.1, 337 aa), APS56_RS15270 (WP_054730342.1, 950 aa)
  hydrogencarbonate + L-glutamine + 2 ATP + H2O = carbamoyl phosphate + L-glutamate + 2 ADP + phosphate + 2 H(+)
- ArgF, Ornithine carbamoyltransferase (COG0078; EC 2.1.3.3): APS56_RS07480 (WP_054726757.1, 315 aa)
  carbamoyl phosphate + L-ornithine = L-citrulline + phosphate + H(+)
- ArgG, Argininosuccinate synthase (COG0137; EC 6.3.4.5): APS56_RS07505 (WP_054726773.1, 392 aa)
  L-citrulline + L-aspartate + ATP = 2-(N(omega)-L-arginino)succinate + AMP + diphosphate + H(+)
- ArgH, Argininosuccinate lyase (COG0165; EC 4.3.2.1): APS56_RS07465 (WP_054726748.1, 424 aa)
  2-(N(omega)-L-arginino)succinate = fumarate + L-arginine
Not found in this genome: ArgJ (COG1364)
